Glutamate metabolism in Sulfurospirillum arsenophilum NBRC 109478
Subsystem of EMBL GEMs Sulfurospirillum arsenophilum NBRC 109478, a genome-scale metabolic model of Sulfurospirillum arsenophilum NBRC 109478. It holds 6 reactions and 6 genes.
The model file names no subsystems; reactions are grouped by the subsystem or pathway that their identifiers have in BiGG, VMH, KEGG or MetaCyc, so a group may be only a fragment of its pathway.

1. Glutaminase, EC 6.3.5.5
   L-Glutamine + H2O => L-Glutamate + Ammonium  (periplasm)
   Genes: WP_041959013.1

2. Glutamine synthetase, EC 6.3.1.2
   ATP + L-Glutamate + Ammonium => ADP + L-Glutamine + H+ + Phosphate  (cytosol)
   Genes: WP_041958285.1

3. Glutaminase, EC 6.3.5.5
   L-Glutamine + H2O => L-Glutamate + Ammonium  (cytosol)
   Genes: WP_041959013.1

4. Glutamate Decarboxylase, EC 4.1.1.15
   L-Glutamate + H+ => 4-Aminobutanoate + CO2  (cytosol)
   Genes: WP_041957653.1

5. Glutamate dehydrogenase (NADP), EC 1.4.1.4
   L-Glutamate + H2O + NADP+ <=> 2-Oxoglutarate + H+ + NADPH + Ammonium  (cytosol)
   Genes: WP_041958603.1

6. Glutamate synthase (NADPH), EC 1.4.1.13
   2-Oxoglutarate + L-Glutamine + H+ + NADPH => 2 L-Glutamate + NADP+  (cytosol)
   Genes: WP_041956728.1 and WP_041956729.1